One subsystem of EMBL GEMs Vitreoscilla filiformis ATCC 15551, a genome-scale metabolic model of Vitreoscilla filiformis ATCC 15551: 11 reactions and 10 genes.
The model file names no subsystems; reactions are grouped by the subsystem or pathway that their identifiers have in BiGG, VMH, KEGG or MetaCyc, so a group may be only a fragment of its pathway.

- 6-Phospho-D-gluconate => 2-Dehydro-3-deoxy-D-gluconate 6-phosphate + H2O in the cytosol. 6-phosphogluconate dehydratase (EC 4.2.1.12), encoded by WP_089415598.1.
- 2-Dehydro-3-deoxy-D-gluconate 6-phosphate => Glyceraldehyde 3-phosphate + Pyruvate in the cytosol. 2-dehydro-3-deoxy-phosphogluconate aldolase (EC 4.1.2.55), encoded by WP_089415599.1.
- Glyceraldehyde 3-phosphate + Sedoheptulose 7-phosphate <=> D-Erythrose 4-phosphate + D-Fructose 6-phosphate in the cytosol. Transaldolase (EC 2.2.1.2), encoded by WP_089415470.1.
- Sedoheptulose 1,7-bisphosphate <=> Dihydroxyacetone phosphate + D-Erythrose 4-phosphate in the cytosol. Sedoheptulose 1,7-bisphosphate D-glyceraldehyde-3-phosphate-lyase (EC 4.1.2.13), encoded by WP_089416273.1.
- D-Erythrose 4-phosphate + D-Xylulose 5-phosphate <=> D-Fructose 6-phosphate + Glyceraldehyde 3-phosphate in the cytosol. Transketolase (EC 2.2.1.1), encoded by WP_089415751.1 or WP_089417912.1.
- Alpha-D-Ribose 5-phosphate + D-Xylulose 5-phosphate <=> Glyceraldehyde 3-phosphate + Sedoheptulose 7-phosphate in the cytosol. Transketolase (EC 2.2.1.1), encoded by WP_089415751.1 or WP_089417912.1.
- D-Glucose 6-phosphate + NADP+ <=> 6-phospho-D-glucono-1,5-lactone + H+ + NADPH in the cytosol. Glucose 6-phosphate dehydrogenase (EC 1.1.1.49), encoded by WP_089415471.1.
- D-Glucose 6-phosphate <=> Beta D glucose 6 phosphate in the cytosol. Glucose 6 phosphate isomerase (EC 5.3.1.9), encoded by WP_089415469.1.
- NADP+ + Beta D glucose 6 phosphate => 6-phospho-D-glucono-1,5-lactone + H+ + NADPH in the cytosol. Beta-D-Glucose-6-phosphate NADP+ 1-oxoreductase (EC 1.1.1.49), encoded by WP_089415471.1.
- Alpha-D-Ribose 5-phosphate <=> D-Ribulose 5-phosphate in the cytosol. Ribose-5-phosphate isomerase (EC 5.3.1.6), encoded by WP_089417130.1.
- D-Ribulose 5-phosphate <=> D-Xylulose 5-phosphate in the cytosol. Ribulose 5-phosphate 3-epimerase (EC 5.1.3.1), encoded by WP_089415870.1.

Subsystem: Pentose phosphate pathway